Organism: Mus musculus (translated from human by orthology)

Regulation collected from pathway and interaction resources:
1. Ar (Androgen receptor) regulates transcription of [this gene product] [HTRIdb; PMID 20610535]
2. Binding partners, no direction known: Chmp6 [HINT, HPRD; PMID 14505570, 33961781]; Rps27a [DIP, Lit-BM-17; PMID 17057716]; Snf8 [HINT, HPRD, HuRI, IntAct, Lit-BM-17, Wang; PMID 14505570, 16371348, 16973552, 18539118, 33961781, 35271311, 11278625, 32296183, 17010938]; Tsg101 [HINT, HPRD, Lit-BM-17; PMID 14505570, 16973552, 27764233]; Uba52 [DIP, Lit-BM-17; PMID 17057716]; Ubb [DIP, Lit-BM-17; PMID 17057716]; Ubc [DIP, HINT, Lit-BM-17; PMID 17057716, 16973552]; Vps25 [HINT, HPRD, HuRI, IntAct, Lit-BM-17; PMID 11278625, 14505570, 16371348, 16973552, 18539118, 33961781, 35271311, 32296183, 17010938]; Vps28 [BioGRID, Lit-BM-17; PMID 17215868, 18539118]

Target: Vps36
Identifier: Q91XD6
Protein name: Vacuolar protein-sorting-associated protein 36